Glycolysis in Sphingomonas lenta

Class: Carbohydrate degradation. Proteins placed by automatic annotation (unreviewed entries).

Sub-pathway: D-glyceraldehyde 3-phosphate and glycerone phosphate from D-glucose
Step 2 of 4: glucose-6-phosphate isomerase (EC 5.3.1.9). Genes: pgi (CKY28_04585, A0A2A2SHC7)
  alpha-D-glucose 6-phosphate = beta-D-fructose 6-phosphate [RHEA:11816]

Sub-pathway: D-glyceraldehyde 3-phosphate from glycerone phosphate
Step 1 of 1: triose-phosphate isomerase (EC 5.3.1.1). Genes: tpiA (CKY28_00915, A0A2A2SJL4)
  D-glyceraldehyde 3-phosphate = dihydroxyacetone phosphate [RHEA:18585]

Sub-pathway: pyruvate from D-glyceraldehyde 3-phosphate
Step 2 of 5: phosphoglycerate kinase (EC 2.7.2.3). Genes: pgk (CKY28_00635, A0A2A2SJ87)
  (2R)-3-phosphoglycerate + ATP = (2R)-3-phospho-glyceroyl phosphate + ADP [RHEA:14801]
Step 3 of 5: phosphoglycerate mutase (2,3-diphosphoglycerate-dependent) (EC 5.4.2.11); phosphoglycerate mutase (2,3-diphosphoglycerate-independent) (EC 5.4.2.12). Genes: gpmA (CKY28_10945, A0A2A2SFR7)
  (2R)-2-phosphoglycerate = (2R)-3-phosphoglycerate [RHEA:15901]
Step 4 of 5: phosphopyruvate hydratase (EC 4.2.1.11). Genes: eno (CKY28_01085, A0A2A2SJH3)
  (2R)-2-phosphoglycerate = phosphoenolpyruvate + H2O [RHEA:10164]
Step 5 of 5: pyruvate kinase (EC 2.7.1.40). Genes: pyk (CKY28_10980, A0A2A2SFX4)
  pyruvate + ATP = phosphoenolpyruvate + ADP + H(+) [RHEA:18157]
